D-Amino acid metabolism - Candidatus Korarchaeum cryptofilum
KEGG pathway kcr00470
Organism: Candidatus Korarchaeum cryptofilum (Prokaryotes > Archaea > Thermoproteota > Korarchaeum)
Derived from the reference map by orthology, which does not show that the pathway is active here.
Only part of this genome's gene assignments is listed here.
Class: Metabolism > Metabolism of other amino acids

Reactions
* N-Acetyl-D-glutamate <=> N-Acetyl-L-glutamate (R13097, EC 5.1.1.25). Catalysed by L-Ala-D/L-Glu epimerase / N-acetyl-D-glutamate racemase: Kcr_0935.
* L-Proline <=> D-Proline (R01255, EC 5.1.1.4). Catalysed by proline racemase: Kcr_0803.
* meso-2,6-Diaminoheptanedioate => L-Lysine. meso-2,6-Diaminoheptanedioate <=> L-Lysine + CO2 (R00451, EC 4.1.1.20). Catalysed by diaminopimelate decarboxylase: Kcr_0922.
